KBase model GCF_000767275.2: Glycine, serine and threonine metabolism
Organism: Fervidobacterium islandicum
17 reactions and 18 genes.
The model file names no subsystems; reactions are grouped by the subsystem or pathway that their identifiers have in BiGG, VMH, KEGG or MetaCyc, so a group may be only a fragment of its pathway.

- ATP + L-Aspartate <=> ADP + 4-Phospho-L-aspartate in the cytosol. ATP:L-aspartate 4-phosphotransferase (EC 2.7.2.4), encoded by NA23_RS01855. KEGG R00480.
- NADPH + H+ + 4-Phospho-L-aspartate => NADP + Phosphate + L-Aspartate4-semialdehyde in the cytosol. L-Aspartate-4-semialdehyde:NADP+ oxidoreductase (phosphorylating) (EC 1.2.1.11), encoded by NA23_RS01830. KEGG R02291.
- NADH + H+ + L-Aspartate4-semialdehyde => NAD + L-Homoserine in the cytosol. L-Homoserine:NAD+ oxidoreductase (EC 1.1.1.3), no gene assigned. KEGG R01773.
- ATP + Glycerate <=> ADP + H+ + 3-Phosphoglycerate in the cytosol. ATP:(R)-glycerate 3-phosphotransferase (EC 2.7.1.31), encoded by NA23_RS07505. KEGG R01514.
- NAD + 3-Phosphoglycerate <=> NADH + H+ + 3-Phosphonooxypyruvate in the cytosol. 3-Phospho-D-glycerate:NAD+ 2-oxidoreductase (EC 1.1.1.95), encoded by NA23_RS02010 and NA23_RS00765. KEGG R01513.
- H2O + O2 + Sarcosine => H2O2 + Glycine + Formaldehyde in the cytosol. Sarcosine:oxygen oxidoreductase (demethylating) (EC 1.5.3.1), encoded by NA23_RS04245 and NA23_RS04785. KEGG R00610.
- H2O + Glycine + 5-10-Methylenetetrahydrofolate <=> L-Serine + Tetrahydrofolate in the cytosol. 5,10-Methylenetetrahydrofolate:glycine hydroxymethyltransferase (EC 2.1.2.1), encoded by NA23_RS01915. KEGG R00945.
- L-Serine <=> NH3 + Pyruvate in the cytosol. L-serine ammonia-lyase (EC 4.2.1.13, 4.3.1.17, 4.3.1.19), encoded by NA23_RS09290 and NA23_RS09285. KEGG R00220.
- Tetrahydrofolate + S-Aminomethyldihydrolipoylprotein => NH3 + 5-10-Methylenetetrahydrofolate + Dihydrolipolprotein in the cytosol. S-aminomethyldihydrolipoylprotein:(6S)-tetrahydrofolate aminomethyltransferase (ammonia-forming) (EC 2.1.2.10), encoded by NA23_RS05440 and NA23_RS06370. KEGG R04125.
- NAD + Dihydrolipolprotein <=> NADH + H+ + Lipoylprotein in the cytosol. dihydrolipoylprotein:NAD+ oxidoreductase (EC 1.8.1.4), encoded by NA23_RS03995 or NA23_RS06370 or (NA23_RS05430 and NA23_RS06370 and NA23_RS05435). KEGG R03815.
- Glycine + H+ + Lipoylprotein => CO2 + S-Aminomethyldihydrolipoylprotein in the cytosol. glycine:lipoylprotein oxidoreductase (decarboxylating and acceptor-aminomethylating) (EC 1.4.4.2), encoded by NA23_RS05430 or NA23_RS05435. KEGG R03425.
- Acetyl-CoA + Glycine <=> CoA + L-2-Amino-acetoacetate in the cytosol. Acetyl-CoA:glycine C-acetyltransferase (EC 2.3.1.29), encoded by NA23_RS08110. KEGG R00371.
- NAD + L-Threonine <=> NADH + H+ + L-2-Amino-acetoacetate in the cytosol. L-Threonine:NAD+ oxidoreductase (EC 1.1.1.103), encoded by NA23_RS08120. KEGG R01465.
- Glycine + H+ + Succinyl-CoA => CoA + CO2 + 5-Aminolevulinate in the cytosol. Succinyl-CoA:glycine C-succinyl-transferase(decarboxylating) (EC 2.3.1.37), no gene assigned. KEGG R00830.
- NADP + Glycerate <=> NADPH + H+ + Hydroxypyruvate in the cytosol. D-Glycerate:NADP+ 2-oxidoreductase (EC 1.1.1.79, 1.1.1.81), encoded by NA23_RS03610. KEGG R01392.
- NAD + Glycerate <=> NADH + H+ + Hydroxypyruvate in the cytosol. D-Glycerate:NAD+ 2-oxidoreductase (EC 1.1.1.26, 1.1.1.29, 1.1.1.81), encoded by NA23_RS03610. KEGG R01388.
- L-Threonine => NH3 + 2-Oxobutyrate in the cytosol. L-threonine ammonia-lyase (2-oxobutanoate-forming) (EC 4.3.1.19), no gene assigned. KEGG R00996.

Genes: NA23_RS09290, NA23_RS09285, NA23_RS03995, NA23_RS06370, NA23_RS05430, NA23_RS05435, NA23_RS01855, NA23_RS07505, NA23_RS01915, NA23_RS04245, NA23_RS04785, NA23_RS01830, NA23_RS03610, NA23_RS02010, NA23_RS00765, NA23_RS05440, NA23_RS08120, NA23_RS08110